Ubiquinone biosynthesis in Citrobacter freundii CFNIH1

Genome GCA_000648515.1 (Gammaproteobacteria); 7 of 9 orthologous groups present.

- UbiC, Chorismate lyase (COG3161; EC 4.1.3.40): CFNIH1_07865 (AHY11425.1, 165 aa)
- UbiA, 4-hydroxybenzoate polyprenyltransferase (COG0382; EC 2.5.1.39): CFNIH1_07870 (AHY11426.1, 290 aa)
- UbiD, 3-polyprenyl-4-hydroxybenzoate decarboxylase catalytic subunit (COG0043; EC 4.1.1.98): CFNIH1_00715 (AHY10093.1, 475 aa), CFNIH1_01410 (AHY10223.1, 497 aa), CFNIH1_03660 (AHY10644.1, 497 aa)
- UbiX, 3-polyprenyl-4-hydroxybenzoate decarboxylase partner subunit (COG0163; EC 2.5.1.129): CFNIH1_00720 (AHY10094.1, 197 aa), CFNIH1_01415 (AHY10224.1, 192 aa), CFNIH1_23105 (AHY14315.1, 189 aa)
- UbiH, 2-polyprenyl-6-methoxyphenol hydroxylase (COG0654; EC 1.14.13.240): CFNIH1_01520 (AHY10244.1, 400 aa), CFNIH1_01525 (AHY10245.1, 392 aa), CFNIH1_11830 (AHY12174.1, 554 aa), CFNIH1_13435 (AHY12486.1, 391 aa), CFNIH1_21965 (AHY14097.1, 397 aa)
- AarF, Probable protein kinase of UbiI (COG0661): CFNIH1_03690 (AHY10650.1, 546 aa)
- UbiG, 2-polyprenyl-6-hydroxyphenol methylase (COG2227; EC 2.1.1.222): CFNIH1_18250 (AHY13397.1, 198 aa), CFNIH1_22755 (AHY14247.1, 242 aa)
Not found in this genome: COQ7 (COG2941), COQ4 (COG5031)
